MapMan bin: Protein modification > phosphorylation > CMGC protein kinase superfamily > CDK protein kinase families > protein kinase (CDKC)
Species: Glycine max
Database: MapMan bin assignment (MapMan store resource 533)
Identifier: 18.4.3.1.3
Parent bin: Protein modification > phosphorylation > CMGC protein kinase superfamily > CDK protein kinase families

Genes assigned to this bin (3):
- LOC100795971 (cyclin-dependent kinase C-2)
- LOC100793565 (cyclin-dependent kinase C-2)
- LOC100780860 (cyclin-dependent kinase C-2)
